Organism: Pseudocercospora musae. Proteins placed by automatic annotation (unreviewed entries).

Sub-pathway: acetoacetate and fumarate from L-phenylalanine
Step 6 of 6: fumarylacetoacetase (EC 3.7.1.2). Genes: AC579_7941 (A0A139IKP3)
  4-fumarylacetoacetate + H2O = acetoacetate + fumarate + H(+) [RHEA:10244]

Not placed at a step:
Other members. Genes: AC579_5976 (A0A139I091), AC579_1573 (A0A139I1Y7), AC579_7920 (A0A139IKS3), AC579_1528 (A0A139ILV8)

Pathway: L-phenylalanine degradation (amino-acid degradation) in Pseudocercospora musae.
